Organism: Brachypodius melanocephalos. Proteins placed by automatic annotation (unreviewed entries).

Sub-pathway: UDP-alpha-D-glucuronate from UDP-alpha-D-glucose
Step 1 of 1: UDP-glucose 6-dehydrogenase (EC 1.1.1.22). Genes: Ugdh (BRAATR_R08765, A0A7K7MEC6)
  UDP-alpha-D-glucose + 2 NAD(+) + H2O = UDP-alpha-D-glucuronate + 2 NADH + 3 H(+) [RHEA:23596]

Pathway: UDP-alpha-D-glucuronate biosynthesis (nucleotide-sugar biosynthesis) in Brachypodius melanocephalos.
